Peptidyl-diphthamide biosynthesis in Aspergillus sydowii CBS 593.65

Class: Protein modification. Proteins placed by automatic annotation (unreviewed entries).

Member: 2-(3-amino-3-carboxypropyl)histidine synthase (EC 2.5.1.108). Genes: ASPSYDRAFT_150842 (A0A1L9THN8)
  L-histidyl-[translation elongation factor 2] + S-adenosyl-L-methionine = 2-[(3S)-amino-3-carboxypropyl]-L-histidyl-[translation elongation factor 2] + S-methyl-5'-thioadenosine + H(+) [RHEA:36783]
Member: diphthine methyl ester synthase (EC 2.1.1.314). Genes: ASPSYDRAFT_86496 (A0A1L9TTZ1)
  2-[(3S)-amino-3-carboxypropyl]-L-histidyl-[translation elongation factor 2] + 4 S-adenosyl-L-methionine = diphthine methyl ester-[translation elongation factor 2] + 4 S-adenosyl-L-homocysteine + 3 H(+) [RHEA:42652]
Member. Genes: ASPSYDRAFT_53923 (A0A1L9TYE6)
  2 [3Fe-4S](0)-[protein] + 2 Fe(2+)-[Dph3] + NADH = 2 [4Fe-4S](1+)-[protein] + 2 [Dph3] + NAD(+) + H(+) [RHEA:71239]
  [3Fe-4S](1+)-[protein] + Fe(2+)-[Dph3] = [3Fe-4S](0)-[protein] + Fe(3+)-[Dph3] [RHEA:71235]
Other members. Genes: ASPSYDRAFT_206702 (A0A1L9TAE3)
